Cell wall polysaccharide biosynthesis in Mycolicibacterium grossiae

Class: Cell wall biogenesis. Proteins placed by automatic annotation (unreviewed entries).

Other members. Genes: BEL07_09640 (A0A1E8Q7H3)
